Coenzyme A biosynthesis in Ereboglobus luteus

Class: Cofactor biosynthesis. Proteins placed by automatic annotation (unreviewed entries).

Sub-pathway: CoA from (R)-pantothenate
Step 1 of 5: pantothenate kinase (EC 2.7.1.33). Genes: coaX (CKA38_05600, A0A2U8E1P3)
  (R)-pantothenate + ATP = (R)-4'-phosphopantothenate + ADP + H(+) [RHEA:16373]
Step 4 of 5: pantetheine-phosphate adenylyltransferase (EC 2.7.7.3). Genes: coaD (CKA38_00235, A0A2U8DZZ3)
  (R)-4'-phosphopantetheine + ATP + H(+) = 3'-dephospho-CoA + diphosphate [RHEA:19801]
Step 5 of 5: dephospho-CoA kinase (EC 2.7.1.24). Genes: coaE (CKA38_02295, A0A2U8E062)
  3'-dephospho-CoA + ATP = ADP + CoA + H(+) [RHEA:18245]
